# RNA biosynthesis > transcriptional regulation > transcription factor (C3H-ZF)

Organism: Acer truncatum
Source: MapMan bin assignment (PLAZA 5.0)

Genes assigned to this bin (43):
Atru.BG.14.p, Atru.chr1.1506, Atru.chr1.1507, Atru.chr1.1606, Atru.chr1.1657, Atru.chr1.3, Atru.chr1.542, Atru.chr10.1113, Atru.chr10.1815, Atru.chr10.1830, Atru.chr11.2556, Atru.chr11.276, Atru.chr11.290, Atru.chr12.1796, Atru.chr12.617, Atru.chr13.328, Atru.chr2.3604, Atru.chr2.559, Atru.chr3.1725, Atru.chr3.2412, Atru.chr3.2642, Atru.chr3.2643, Atru.chr3.3638, Atru.chr3.3639, Atru.chr4.2791,
Atru.chr4.835, Atru.chr4.836, Atru.chr5.1247, Atru.chr5.387, Atru.chr6.1653, Atru.chr6.2116, Atru.chr6.2469, Atru.chr6.3147, Atru.chr6.3267, Atru.chr6.3372, Atru.chr7.1195, Atru.chr7.1595, Atru.chr7.1617, Atru.chr7.2574, Atru.chr8.1095, Atru.chr8.2539, Atru.chr8.2540, Atru.chr9.997

Identifier: 15.5.16
Parent bin: RNA biosynthesis > transcriptional regulation
